A KEGG organism pathway
Organism: Heterocephalus glaber (naked mole-rat) (Eukaryotes > Animals > Mammals > Rodents)
The steps and any description are KEGG's general ones. This genome's genes are matched to them by orthology.

## Interactions and regulation (reference wiring, genes placed by orthology)
- Agt activates Agtr1.
- Agtr1 indirectly activates Tgfb2/Tgfb3 and Tgfb1.
- Tgfb1 activates Tgfbr2.
- Tgfb2/Tgfb3 activates Tgfbr2.
- Tgfbr1 phosphorylates Smad2/Smad3.
- Smad2/Smad3 activates Smad4.
- Calcium cation activates Prkca group (Prkca, Prkcb, Prkcd, Prkce, Prkcz).
- Prkca group indirectly activates Mapk3/Mapk1, Mapk11 group (Mapk11, Mapk12, Mapk13, Mapk14) and Mapk9/Mapk10/Mapk8 by phosphorylation.
- Prkca group indirectly activates Nox1/Cybb/Nox4.
- Mapk11 group indirectly activates Jun and Rela/Nfkb1.
- Mapk11 group indirectly activates Smad2/Smad3 by phosphorylation.
- Jun induces expression of Tgfb1, Ager, Vegfa group (Vegfa, Vegfb, Vegfc, Vegfd), Ccl2, Serpine1, Sele, Vcam1, Icam1, Mmp2, Il1a/Il1b, Il6, Cxcl8, Tnf, F3, Edn1 and Thbd.
- Rela/Nfkb1 induces expression of Ager, Vegfa group, Ccl2, Serpine1, Sele, Vcam1, Icam1, Mmp2, Il1a/Il1b, Il6, Cxcl8, Tnf, F3, Edn1 and Thbd.
- Mapk3/Mapk1 indirectly activates Jun and Rela/Nfkb1.
- Mapk3/Mapk1 indirectly activates Smad2/Smad3 by phosphorylation.
- Mapk9/Mapk10/Mapk8 indirectly activates Jun and Rela/Nfkb1.
- [Protein]-N(epsilon)-(carboxymethyl)lysine/[Protein]-N(epsilon)-(carboxyethyl)lysine/[Protein]-pyrraline activates Ager.
- Ager activates Nox1/Cybb/Nox4 and Diaph1.
- Ager indirectly activates Plcd3 group (Plcd3, Plcd4, Plcd1, Plcb4, Plcb3, Plcb2, Plcb1, Plcg1, Plcg2, Plce1) and Pik3ca group (Pik3ca, Pik3cd, Pik3cb, Pik3r1, Pik3r3, Pik3r2).
- Ager activates Jak2 by phosphorylation.
- Plcd3 group activates Diacylglycerol and D-myo-Inositol 1,4,5-trisphosphate.
- Diacylglycerol activates Prkca group.
- Diaph1 indirectly activates Rac1/Cdc42/101711269 [CDC42].
- Rac1/Cdc42/101711269 [CDC42] indirectly activates Mapk9/Mapk10/Mapk8 and Mapk11 group.
- Pik3ca group indirectly activates Akt1/Akt3/Akt2 and Casp3/LOC101696390/101723884 [CASP3].
- Akt1/Akt3/Akt2 indirectly activates Rela/Nfkb1.
- Jak2 activates Stat3, Stat1/Stat3 and Stat5b by phosphorylation.
- Stat3 induces expression of Pim1 and Nfatc1.
- Pim1 indirectly activates Nfatc1.
- Stat5b induces expression of Ccnd1.
- Stat1/Stat3 induces expression of Col1a1/Col1a2.
- Hras/Kras/Nras indirectly activates Mapk3/Mapk1 and Mapk11 group.
- N-Acylsphingosine indirectly activates Mapk9/Mapk10/Mapk8 and Mapk11 group.
- Mapk11 group indirectly activates Foxo1 and Bax.
- Mapk11 group indirectly inhibits Bcl2.
- Bax indirectly activates Casp3/LOC101696390/101723884 [CASP3].
- Bcl2 indirectly activates Casp3/LOC101696390/101723884 [CASP3].
- Mapk9/Mapk10/Mapk8 indirectly activates Foxo1 and Bax.
- Mapk9/Mapk10/Mapk8 indirectly inhibits Bcl2.
- Nos3 indirectly activates Mapk11 group and Mapk9/Mapk10/Mapk8.
- Ager indirectly activates Prkcb.
- Prkcb indirectly activates Mapk9/Mapk10/Mapk8.
- Mapk9/Mapk10/Mapk8 indirectly activates Egr1.

## Genes
- Pik3ca (101711934): phosphatidylinositol-4,5-bisphosphate 3-kinase catalytic subunit alpha [K00922; EC 2.7.1.153]
- Pik3cd (101712941): phosphatidylinositol-4,5-bisphosphate 3-kinase catalytic subunit delta [K00922; EC 2.7.1.153]
- Pik3cb (101715249): phosphatidylinositol-4,5-bisphosphate 3-kinase catalytic subunit beta [K00922; EC 2.7.1.153]
- Plcg1 (101705192): phospholipase C gamma 1 [K01116; EC 3.1.4.11]
- Mmp2 (101696977): matrix metallopeptidase 2 [K01398; EC 3.4.24.24]
- Cdk4 (101702608): cyclin dependent kinase 4 [K02089; EC 2.7.11.22]
- Bax (101713575): BCL2 associated X, apoptosis regulator [K02159]
- Bcl2 (101701667): BCL2, apoptosis regulator [K02161]
- LOC101696390 (101696390): caspase-3 [K02187; EC 3.4.22.56]
- Casp3 (101712867): caspase 3 [K02187; EC 3.4.22.56]
- 101723884: caspase-3-like [K02187; EC 3.4.22.56]
- Nfkb1 (101696485): nuclear factor kappa B subunit 1 [K02580]
- Pik3r1 (101703691): phosphoinositide-3-kinase regulatory subunit 1 [K02649]
- Pik3r3 (101717096): phosphatidylinositol 3-kinase regulatory subunit gamma [K02649]
- Pik3r2 (101718815): phosphoinositide-3-kinase regulatory subunit 2 [K02649]
- Prkca (101716044): protein kinase C alpha [K02677; EC 2.7.11.13]
- Hras (101716053): HRas proto-oncogene, GTPase [K02833]
- Tnf (101718432): tumor necrosis factor [K03156]
- F3 (101702267): coagulation factor III, tissue factor [K03901]
- Thbd (101700359): thrombomodulin [K03907]
- Serpine1 (101703903): serpin family E member 1 [K03982]
- Agtr1 (101714068): angiotensin II receptor type 1 [K04166]
- Mapk3 (101702687): mitogen-activated protein kinase 3 [K04371; EC 2.7.11.24]
- Mapk1 (101706099): mitogen-activated protein kinase 1 [K04371; EC 2.7.11.24]
- Il1a (101703933): interleukin 1 alpha [K04383]
- Tgfbr2 (101704397): transforming growth factor beta receptor 2 [K04388; EC 2.7.11.30]
- Rac1 (101706434): ras-related C3 botulinum toxin substrate 1 (rho family, small GTP binding protein Rac1) [K04392]
- Cdc42 (101701374): cell division cycle 42 [K04393]
- 101711269: cell division control protein 42 homolog [K04393]
- Mapk9 (101698286): mitogen-activated protein kinase 9 [K04440; EC 2.7.11.24]
- Mapk10 (101712980): mitogen-activated protein kinase 10 [K04440; EC 2.7.11.24]
- Mapk8 (101715259): mitogen-activated protein kinase 8 [K04440; EC 2.7.11.24]
- Mapk11 (101705370): mitogen-activated protein kinase 11 [K04441; EC 2.7.11.24]
- Mapk12 (101706002): mitogen-activated protein kinase 12 [K04441; EC 2.7.11.24]
- Mapk13 (101715692): mitogen-activated protein kinase 13 [K04441; EC 2.7.11.24]
- Mapk14 (106007524): mitogen-activated protein kinase 14 [K04441; EC 2.7.11.24]
- Nfatc1 (101697946): nuclear factor of activated T-cells 1 [K04446]
- Jak2 (101717708): Janus kinase 2 [K04447; EC 2.7.10.2]
- Jun (101722197): Jun proto-oncogene, AP-1 transcription factor subunit [K04448]
- Akt1 (101700695): AKT serine/threonine kinase 1 [K04456; EC 2.7.11.1]
- Akt3 (101701289): AKT serine/threonine kinase 3 [K04456; EC 2.7.11.1]
- Akt2 (101719164): AKT serine/threonine kinase 2 [K04456; EC 2.7.11.1]
- Smad2 (101714203): SMAD family member 2 [K04500]
- Smad4 (101703764): SMAD family member 4 [K04501]
- Ccnd1 (101712621): cyclin D1 [K04503]
- Il1b (101704309): interleukin 1 beta [K04519]
- Tgfbr1 (101718090): transforming growth factor beta receptor 1 [K04674; EC 2.7.11.30]
- Stat3 (101721899): signal transducer and activator of transcription 3 [K04692]
- Pim1 (101706236): Pim-1 proto-oncogene, serine/threonine kinase [K04702; EC 2.7.11.1]
- Rela (101716738): RELA proto-oncogene, NF-kB subunit [K04735]
- Il6 (101702602): interleukin 6 [K05405]
- Vegfa (101702403): vascular endothelial growth factor A [K05448]
- Vegfc (101719504): vascular endothelial growth factor C [K05449]
- Vegfd (101726005): vascular endothelial growth factor D [K05449]
- Fn1 (101718570): fibronectin 1 [K05717]
- Diaph1 (101708106): diaphanous related formin 1 [K05740]
- Plcd3 (101704621): phospholipase C delta 3 [K05857; EC 3.1.4.11]
- Plcd4 (101704999): phospholipase C delta 4 [K05857; EC 3.1.4.11]
- Plcd1 (101715010): phospholipase C delta 1 [K05857; EC 3.1.4.11]
- Plcb4 (101696454): phospholipase C beta 4 [K05858; EC 3.1.4.11]
- Plcb3 (101697744): phospholipase C beta 3 [K05858; EC 3.1.4.11]
- Plcb2 (101708380): phospholipase C beta 2 [K05858; EC 3.1.4.11]
- Plcb1 (101725860): phospholipase C beta 1 [K05858; EC 3.1.4.11]
- Plcg2 (101715321): phospholipase C gamma 2 [K05859; EC 3.1.4.11]
- Plce1 (101706315): phospholipase C epsilon 1 [K05860; EC 3.1.4.11]
- Prkcd (101718422): protein kinase C delta [K06068; EC 2.7.11.13]
- Col1a1 (101703193): collagen type I alpha 1 chain [K06236]
- Col1a2 (101722393): collagen type I alpha 2 chain [K06236]
- Col4a3 (101709004): collagen type IV alpha 3 chain [K06237]
- Col4a5 (101709338): collagen type IV alpha 5 chain [K06237]
- Col4a4 (101709839): collagen type IV alpha 4 chain [K06237]
- Col4a6 (101710396): collagen type IV alpha 6 chain [K06237]
- Col4a1 (101718501): collagen type IV alpha 1 chain [K06237]
- Col4a2 (101721657): collagen type IV alpha 2 chain [K06237]
- Icam1 (101713679): intercellular adhesion molecule 1 [K06490]
- Sele (101704316): selectin E [K06494]
- Vcam1 (101725534): vascular cell adhesion molecule 1 [K06527]
- Cdkn1b (101698721): cyclin dependent kinase inhibitor 1B [K06624]
- Foxo1 (101707441): forkhead box O1 [K07201]
- Kras (101718997): KRAS proto-oncogene, GTPase [K07827]
- Nras (101719269): neuroblastoma RAS viral oncogene homolog [K07828]
- Nox1 (101718925): NADPH oxidase 1 [K08008]
- Egr1 (101714811): early growth response 1 [K09203]
- Agt (101717217): angiotensinogen [K09821]
- Cxcl8 (101707734): C-X-C motif chemokine ligand 8 [K10030]
- Stat1 (101718902): signal transducer and activator of transcription 1 [K11220]
- Stat5b (101722721): signal transducer and activator of transcription 5B [K11224]
- Nos3 (101711110): nitric oxide synthase 3 [K13242; EC 1.14.13.39]
- Tgfb1 (101704230): transforming growth factor beta 1 [K13375]
- Tgfb2 (101707457): transforming growth factor beta 2 [K13376]
- Tgfb3 (101712904): transforming growth factor beta 3 [K13377]
- Ccl2 (101697988): C-C motif chemokine 2 [K14624]
- Edn1 (101724063): endothelin 1 [K16366]
- Vegfb (101700074): vascular endothelial growth factor B [K16858]
- Prkce (101700837): protein kinase C epsilon [K18050; EC 2.7.11.13]
- Prkcz (101699303): protein kinase C zeta [K18952; EC 2.7.11.13]
- Prkcb (101722702): protein kinase C beta [K19662; EC 2.7.11.13]
- Col3a1 (101707011): collagen type III alpha 1 chain [K19720]
- Ager (101709133): receptor for advanced glycosylation end products [K19722]
- Cybb (101709509): cytochrome b-245 heavy chain [K21421; EC 1.-.-.-]
- Nox4 (101726508): NADPH oxidase 4 [K21423; EC 1.6.3.-]
- Smad3 (101713378): SMAD family member 3 [K23605]

This pathway is AGE-RAGE signaling pathway in diabetic complications - Heterocephalus glaber (naked mole-rat).
KEGG pathway hgl04933
Class: Human Diseases > Endocrine and metabolic disease

Advanced glycation end products (AGEs) are a complex group of compounds produced through the non-enzymatic glycation and oxidation of proteins, lipids and nucleic acids, primarily due to aging and under certain pathologic condition such as huperglycemia. Some of the best chemically characterized AGEs include N-epsilon-carboxy-methyl-lysine (CML), N-epsilon-carboxy-ethyl-lysine (CEL), and Imidazolone. The major receptor for AGEs, known as receptor for advanced glycation end products (RAGE or AGER), belongs to the immunoglobulin superfamily and has been described as a pattern recognition receptor. AGE/RAGE signaling elicits activation of multiple intracellular signal pathways involving NADPH oxidase, protein kinase C, and MAPKs, then resulting in NF-kappaB activity. NF-kappa B promotes the expression of pro-inflammatory cytokines such as IL-1, IL-6 and TNF-alpha and a variety of atherosclerosis-related genes, including VCAM-1, tissue factor, VEGF, and RAGE. In addition, JAK-STAT-mediated and PI3K-Akt-dependent pathways are induced via RAGE, which in turn participate in cell proliferation and apoptosis respectively. Hypoxia-mediated induction of Egr-1 was also shown to require the AGE-RAGE interaction. The results of these signal transductions have been reported to be the possible mechanism that initates diabetic complications.
